A KEGG organism pathway
Organism: Aneurinibacillus uraniidurans (Prokaryotes > Bacteria > Bacilli > Aneurinibacillus)
Projected from a reference pathway through KEGG orthologs, so not all of it need apply to this organism.
Only part of this genome's gene assignments is listed here.

Reaction sequence 1 (genes listed for only part of it):
Step 1: D-Glyceraldehyde 3-phosphate + Pyruvate <=> 1-Deoxy-D-xylulose 5-phosphate. Pyruvate + D-Glyceraldehyde 3-phosphate <=> 1-Deoxy-D-xylulose 5-phosphate + CO2 (R05636, EC 2.2.1.7). Catalysed by 1-deoxy-D-xylulose-5-phosphate synthase: dxs (PO771_05955).
Step 2: 1-Deoxy-D-xylulose 5-phosphate => 2-C-Methyl-D-erythritol 4-phosphate. Reaction R05688.
Step 3: 2-C-Methyl-D-erythritol 4-phosphate => 4-(Cytidine 5'-diphospho)-2-C-methyl-D-erythritol. 2-C-Methyl-D-erythritol 4-phosphate + CTP <=> 4-(Cytidine 5'-diphospho)-2-C-methyl-D-erythritol + Diphosphate (R05633, EC 2.7.7.60). Catalysed by 2-C-methyl-D-erythritol 4-phosphate cytidylyltransferase: ispD (PO771_18755).
Step 4: 4-(Cytidine 5'-diphospho)-2-C-methyl-D-erythritol => 2-Phospho-4-(cytidine 5'-diphospho)-2-C-methyl-D-erythritol. 4-(Cytidine 5'-diphospho)-2-C-methyl-D-erythritol + ATP <=> 2-Phospho-4-(cytidine 5'-diphospho)-2-C-methyl-D-erythritol + ADP (R05634, EC 2.7.1.148). Catalysed by 4-diphosphocytidyl-2-C-methyl-D-erythritol kinase: ispE (PO771_19020).
Step 5: 2-Phospho-4-(cytidine 5'-diphospho)-2-C-methyl-D-erythritol => 2-C-Methyl-D-erythritol 2,4-cyclodiphosphate. 2-Phospho-4-(cytidine 5'-diphospho)-2-C-methyl-D-erythritol <=> 2-C-Methyl-D-erythritol 2,4-cyclodiphosphate + CMP (R05637, EC 4.6.1.12). Catalysed by 2-C-methyl-D-erythritol 2,4-cyclodiphosphate synthase: ispF (PO771_18750).
Step 6: 2-C-Methyl-D-erythritol 2,4-cyclodiphosphate => 1-Hydroxy-2-methyl-2-butenyl 4-diphosphate. 2-C-Methyl-D-erythritol 2,4-cyclodiphosphate + 2 Reduced ferredoxin <=> 1-Hydroxy-2-methyl-2-butenyl 4-diphosphate + H2O + 2 Oxidized ferredoxin (R08689, EC 1.17.7.1). Catalysed by (E)-4-hydroxy-3-methylbut-2-enyl-diphosphate synthase: ispG (PO771_09310). Alternatively: 1-Hydroxy-2-methyl-2-butenyl 4-diphosphate + H2O + Oxidized flavodoxin <=> 2-C-Methyl-D-erythritol 2,4-cyclodiphosphate + Reduced flavodoxin (R10859, EC 1.17.7.3). Catalysed by (E)-4-hydroxy-3-methylbut-2-enyl-diphosphate synthase: ispG.
Step 7: 1-Hydroxy-2-methyl-2-butenyl 4-diphosphate => Isopentenyl diphosphate. Reaction R05884.
Step 8: Isopentenyl diphosphate <=> Dimethylallyl diphosphate. Reaction R01123.

Further reactions:
* Acetyl-CoA <=> Acetoacetyl-CoA. 2 Acetyl-CoA <=> CoA + Acetoacetyl-CoA (R00238, EC 2.3.1.9). Catalysed by acetyl-CoA C-acetyltransferase: PO771_00935.

The pathway described above: Terpenoid backbone biosynthesis - Aneurinibacillus uraniidurans
KEGG pathway aud00900
Class: Metabolism > Metabolism of terpenoids and polyketides

Terpenoids, also known as isoprenoids, are a large class of natural products consisting of isoprene (C5) units. There are two biosynthetic pathways, the mevalonate pathway and the non-mevalonate pathway or the MEP/DOXP pathway, for the terpenoid building blocks: isopentenyl diphosphate (IPP) and dimethylallyl diphosphate (DMAPP). The action of prenyltransferases then generates higher-order building blocks: geranyl diphosphate (GPP), farsenyl diphosphate (FPP), and geranylgeranyl diphosphate (GGPP), which are the precursors of monoterpenoids (C10), sesquiterpenoids (C15), and diterpenoids (C20), respectively. Condensation of these building blocks gives rise to the precursors of sterols (C30) and carotenoids (C40). The MEP/DOXP pathway is absent in higher animals and fungi, but in green plants the MEP/DOXP and mevalonate pathways co-exist in separate cellular compartments. The MEP/DOXP pathway, operating in the plastids, is responsible for the formation of essential oil monoterpenes and linalyl acetate, some sesquiterpenes, diterpenes, and carotenoids and phytol. The mevalonate pathway, operating in the cytosol, gives rise to triterpenes, sterols, and most sesquiterpenes.
